One subsystem of 67827.25 (emmamglass/ProbioticsAndWomensHealth), a genome-scale metabolic model of Citrobacter werkmanii: 24 reactions and 45 genes.
The model file names no subsystems; reactions are grouped by the subsystem or pathway that their identifiers have in BiGG, VMH, KEGG or MetaCyc, so a group may be only a fragment of its pathway.
Gene identifiers with a prefix, such as cthm:CFE_0449, appear to be sequence matches in KEGG and can belong to other species.

1. 2-Oxosuccinamate amidohydrolase, EC 3.5.1.-, 3.5.1.3
   2-Oxosuccinamate + H2O <-> NH3 + Oxaloacetate  (cytosol)
   Genes: cthm:CFE_0449 or hgn:E6W36_08880 or gtk:GT3570_04580 or cfd:CFNIH1_10825

2. 2-oxoglutarate-glutamate aminotransferase, EC 2.6.1.1
   2-Oxoglutarate + L-Aspartate <-> L-Glutamate + Oxaloacetate  (cytosol)
   Genes: cie:AN232_21760

3. Glucosamine--Fructose-6-Phosphate Aminotransferase (Isomerizing), EC 2.6.1.16
   L-Glutamine + D-fructose-6-phosphate <-> L-Glutamate + D-Glucosamine phosphate  (cytosol)
   Genes: red:roselon_00100 or cfd:CFNIH1_06690 or mas:Mahau_0167

4. GOGAT, EC 1.4.1.13
   NADP + 2 L-Glutamate <-> NADPH + 2-Oxoglutarate + L-Glutamine + H+  (cytosol)
   Genes: cie:AN232_07165 or cfd:CFNIH1_03310 or cen:LH86_02985 or rev:HUE57_11660

5. 2-Oxoglutaramate amidohydrolase, EC 3.5.1.-, 3.5.1.111, 3.5.1.3
   2-Oxoglutaramate + H2O <-> NH3 + 2-Oxoglutarate  (cytosol)
   Genes: cthm:CFE_0449 or hgn:E6W36_08880 or gtk:GT3570_04580 or cfd:CFNIH1_10825

6. Glutamate Dehydrogenase 2, EC 1.4.1.3, 1.4.1.4
   H2O + NADP + L-Glutamate <-> NADPH + NH3 + 2-Oxoglutarate + H+  (cytosol)
   Genes: cie:AN232_07165 or cfd:CFNIH1_03310 or cfd:CFNIH1_19640 or cfd:CFNIH1_16160 or cen:LH86_02985 or rev:HUE57_11660

7. L-Glutamate:NAD+ oxidoreductase (deaminating), EC 1.4.1.2, 1.4.1.3, 1.4.1.4
   H2O + NAD + L-Glutamate <-> NADH + NH3 + 2-Oxoglutarate + H+  (cytosol)
   Genes: cfd:CFNIH1_19640

8. Gaba Transaminase, EC 2.6.1.19
   2-Oxoglutarate + GABA <-> L-Glutamate + 4-Oxobutanoate  (cytosol)
   Genes: cfd:CFNIH1_00310 or cfd:CFNIH1_17030

9. ALT, EC 2.6.1.2
   2-Oxoglutarate + L-Alanine <-> Pyruvate + L-Glutamate  (cytosol)
   Genes: cfd:CFNIH1_22995 or lhk:LHK_02491

10. L-Alanine:NAD+ oxidoreductase (deaminating), EC 1.4.1.1
   H2O + NAD + L-Alanine <-> NADH + NH3 + Pyruvate + H+  (cytosol)
   Genes: tfa:BW733_09705

11. Glutamate-Ammonia Ligase, EC 6.3.1.2
   ATP + NH3 + L-Glutamate -> ADP + Phosphate + L-Glutamine + H+  (cytosol)
   Genes: cfd:CFNIH1_06910

12. GLUN, EC 3.5.1.2, 3.5.1.38, 6.3.5.4
   H2O + L-Glutamine -> NH3 + L-Glutamate  (cytosol)
   Genes: cie:AN232_25200 or cfd:CFNIH1_17715 or cfd:CFNIH1_13750 or cfd:CFNIH1_09870 or haxi:HAALTHF_04080n or fto:X557_09730 or cfd:CFNIH1_09875 or hht:F506_08165

13. (S)-1-Pyrroline-5-Carboxylate:Nadp+ Oxidoreductase, EC 1.5.1.12
   2 H2O + NADP + 1-Pyrroline-5-carboxylate <-> NADPH + L-Glutamate + H+  (cytosol)
   Genes: cie:AN232_20620

14. 1-Pyrroline-5-Carboxylate Dehydrogenase, EC 1.5.1.12
   2 H2O + NAD + 1-Pyrroline-5-carboxylate <-> NADH + L-Glutamate + H+  (cytosol)
   Genes: cie:AN232_20620

15. AS, EC 6.3.5.4
   H2O + ATP + L-Aspartate + L-Glutamine -> PPi + AMP + L-Glutamate + 2 H+ + L-Asparagine  (cytosol)
   Genes: cfd:CFNIH1_13475

16. ASNN, EC 3.5.1.1, 3.5.1.38
   H2O + L-Asparagine -> NH3 + L-Aspartate  (cytosol)
   Genes: cfd:CFNIH1_16125 or oan:Oant_0630 or cfd:CFNIH1_01755 or hht:F506_08165 or cie:AN232_05660

17. Aspartate Racemase, EC 5.1.1.13
   L-Aspartate <-> D-Aspartate  (cytosol)
   Genes: sfg:AV650_22450 or cfd:CFNIH1_22115

18. L-Aspartate:ammonia ligase (AMP-forming), EC 6.3.1.1, 6.3.5.4
   ATP + NH3 + L-Aspartate -> L-Asparagine + PPi + AMP + 2 H+  (cytosol)
   Genes: cie:AN232_04285

19. ARGSS, EC 6.3.4.5
   ATP + L-Aspartate + Citrulline -> PPi + AMP + 2 H+ + L-Argininosuccinate  (cytosol)
   Genes: cie:AN232_07430

20. 2-(Nomega-L-arginino)succinate arginine-lyase (fumarate-forming), EC 4.3.2.1
   L-Argininosuccinate <-> L-Arginine + Fumarate  (cytosol)
   Genes: cfd:CFNIH1_07395 or sbf:JCM31447_02640 or cbol:CGC65_22565

21. L-Aspartate ammonia-lyase, EC 3.5.1.38, 4.3.1.1
   L-Aspartate <-> NH3 + Fumarate  (cytosol)
   Genes: cfd:CFNIH1_08345

22. L-ASPARTATE-OXIDASE-RXN, EC 1.4.3.16, 1.4.3.2
   H2O + O2 + L-Aspartate -> NH3 + H2O2 + Oxaloacetate  (cytosol)
   Genes: cfd:CFNIH1_24275

23. Succinate-Semialdehyde Dehydrogenase (Nad(P)+), EC 1.2.1.16, 1.2.1.79
   4-Oxobutanoate + H2O + NADP <-> NADPH + Succinate + 2 H+  (cytosol)
   Genes: cie:AN232_10170 or cie:AN232_18115

24. Succinate-semialdehyde dehydrogenase, EC 1.2.1.16, 1.2.1.24
   H2O + NAD + 4-Oxobutanoate <-> NADH + Succinate + 2 H+  (cytosol)
   Genes: cie:AN232_10170 or cie:AN232_18115

Subsystem: Alanine, aspartate and glutamate metabolism